One subsystem of Tepidimonas_charontis (FreilichLab/Supplementary_methanogenesis), a genome-scale metabolic model of Tepidimonas charontis: 4 reactions and 2 genes.
The model file names no subsystems; reactions are grouped by the subsystem or pathway that their identifiers have in BiGG, VMH, KEGG or MetaCyc, so a group may be only a fragment of its pathway.

- CDPcholine + 1-Alkyl-2-acetyl-sn-glycerol ⇌ 2-Acetyl-1-alkyl-sn-glycero-3-phosphocholine + CMP in the cytosol_0. CDP-choline:1-alkyl-2-acetylglycerol cholinephosphotransferase (EC 2.7.8.2), encoded by fig_6666666_941700_peg_1367.
- 1-Alkyl-2-acylglycerol + CDPcholine ⇌ 1-Radyl-2-acyl-sn-glycero-3-phosphocholine + CMP in the cytosol_0. rxn07266 (EC 2.7.8.2), encoded by fig_6666666_941700_peg_1367.
- Plasmenylethanolamine + H+ + CMP ⇌ CDPethanolamine + 1-Alkenyl-2-acylglycerol in the cytosol_0. rxn07261 (EC 2.7.8.1), encoded by fig_6666666_941700_peg_525.
- 1-Alkyl-2-acylglycerol + CDPethanolamine ⇌ H+ + CMP + 1-Alkyl-2-acylglycerophosphoethanolamine in the cytosol_0. CDPethanolamine 1 alkyl 2 acylglycerol ethanolaminephosphotransferase (EC 2.7.8.1), encoded by fig_6666666_941700_peg_525.

Subsystem: Ether lipid metabolism